Organism: Oryza alta
Source: MapMan bin assignment (PLAZA 5.0)

Genes assigned to this bin (1):
- GWHGAZTO040272

MapMan bin: RNA processing > pre-mRNA splicing > U6-associated LSm accessory ribonucleoprotein complex > component LSm4
Identifier: 16.2.3.4
Parent bin: RNA processing > pre-mRNA splicing > U6-associated LSm accessory ribonucleoprotein complex
